Steroid biosynthesis - Haloterrigena salifodinae
KEGG pathway hsal00100
Organism: Haloterrigena salifodinae (Prokaryotes > Archaea > Methanobacteriota > Haloterrigena)
Derived from the reference map by orthology, which does not show that the pathway is active here.
Class: Metabolism > Lipid metabolism

[Reactions]
  trans,trans-Farnesyl diphosphate => Presqualene diphosphate. 2 trans,trans-Farnesyl diphosphate <=> Diphosphate + Presqualene diphosphate (R00702, EC 2.5.1.21). Catalysed by farnesyl-diphosphate farnesyltransferase: JMJ58_02805.
  Presqualene diphosphate => Squalene. Presqualene diphosphate + NADPH + H+ <=> Diphosphate + Squalene + NADP+ (R02872, EC 2.5.1.21). Catalysed by farnesyl-diphosphate farnesyltransferase: JMJ58_02805.
